# Cell cycle organisation > mitosis and meiosis > meiotic recombination > meiotic double strand break processing > MRE11-RAD50-NBS1 (MRN) complex

Organism: Coffea canephora
Source: MapMan bin assignment (PLAZA 5.0)

Cell cycle organisation > mitosis and meiosis > meiotic recombination > meiotic double strand break processing > MRE11-RAD50-NBS1 (MRN) complex > component MRE11 (1):
Cc06_g05460

Cell cycle organisation > mitosis and meiosis > meiotic recombination > meiotic double strand break processing > MRE11-RAD50-NBS1 (MRN) complex > component RAD50 (1):
Cc03_g08470

Cell cycle organisation > mitosis and meiosis > meiotic recombination > meiotic double strand break processing > MRE11-RAD50-NBS1 (MRN) complex > component NBS1 (1):
- Cc07_g12560

Identifier: 13.3.5.3.1
Parent bin: Cell cycle organisation > mitosis and meiosis > meiotic recombination > meiotic double strand break processing
Child terms with annotated genes: Cell cycle organisation > mitosis and meiosis > meiotic recombination > meiotic double strand break processing > MRE11-RAD50-NBS1 (MRN) complex > component MRE11 (1); Cell cycle organisation > mitosis and meiosis > meiotic recombination > meiotic double strand break processing > MRE11-RAD50-NBS1 (MRN) complex > component RAD50 (1); Cell cycle organisation > mitosis and meiosis > meiotic recombination > meiotic double strand break processing > MRE11-RAD50-NBS1 (MRN) complex > component NBS1 (1)
